NAD(+) biosynthesis in Phytopseudomonas daroniae

Class: Cofactor biosynthesis. Proteins placed by automatic annotation (unreviewed entries).

Sub-pathway: iminoaspartate from L-aspartate (oxidase route)
Step 1 of 1: L-aspartate oxidase (EC 1.4.3.16). Genes: DNK06_22875 (A0A4Q9QFM6)
  L-aspartate + O2 = iminosuccinate + H2O2 [RHEA:25876]

Sub-pathway: nicotinate D-ribonucleotide from nicotinate
Step 1 of 1: nicotinate phosphoribosyltransferase (EC 6.3.4.21). Genes: pncB (DNK06_15685, A0A4Q9QKE9)
  5-phospho-alpha-D-ribose 1-diphosphate + nicotinate + ATP + H2O = nicotinate beta-D-ribonucleotide + ADP + phosphate + diphosphate [RHEA:36163]

Sub-pathway: deamido-NAD(+) from nicotinate D-ribonucleotide
Step 1 of 1: nicotinate-nucleotide adenylyltransferase (EC 2.7.7.18). Genes: nadD (DNK06_04120, A0A4Q9QQ85)
  nicotinate beta-D-ribonucleotide + ATP + H(+) = deamido-NAD(+) + diphosphate [RHEA:22860]

Sub-pathway: NAD(+) from deamido-NAD(+) (ammonia route)
Step 1 of 1: NAD(+) synthase (EC 6.3.1.5). Genes: nadE (DNK06_15690, A0A4Q9QJ21)
  deamido-NAD(+) + NH4(+) + ATP = AMP + diphosphate + NAD(+) + H(+) [RHEA:21188]

Sub-pathway: quinolinate from iminoaspartate
Step 1 of 1: quinolinate synthase (EC 2.5.1.72). Genes: nadA (DNK06_16545, A0A4Q9QK36)
  iminosuccinate + dihydroxyacetone phosphate = quinolinate + phosphate + 2 H2O + H(+) [RHEA:25888]

Not placed at a step:
Other members. Genes: DNK06_16205 (A0A4Q9QKN2)
